One subsystem of Gut microbiome atlas model msp_1636, a genome-scale metabolic model of unclassified Prevotella (metagenomic species pangenome msp_1636): 13 reactions.
The model file names no subsystems; reactions are grouped by the subsystem or pathway that their identifiers have in BiGG, VMH, KEGG or MetaCyc, so a group may be only a fragment of its pathway.

- H2O + GTP -> Formamidopyrimidine nucleoside triphosphate in the cytosol. GTP 7,8-8,9-dihydrolase (EC 3.5.4.16), no gene assigned.
- H2O + Formamidopyrimidine nucleoside triphosphate <-> Formate + H+ + 2,5-Diaminopyrimidine nucleoside triphosphate in the cytosol. Formamidopyrimidine nucleoside triphosphate 7,8-8,9-dihydrolase (EC 3.5.4.16), no gene assigned.
- 2,5-Diaminopyrimidine nucleoside triphosphate <-> 2,5-Diamino-6-(5'-triphosphoryl-3',4'-trihydroxy-2'-oxopentyl)- amino-4-oxopyrimidine in the cytosol. GTP 7,8-8,9-dihydrolase (EC 3.5.4.16, 6.-.-.-), no gene assigned.
- 2,5-Diamino-6-(5'-triphosphoryl-3',4'-trihydroxy-2'-oxopentyl)- amino-4-oxopyrimidine -> H2O + 7,8-Dihydroneopterin 3'-triphosphate in the cytosol. 2-Amino-4-hydroxy-6-(erythro-1,2,3-trihydroxypropyl) (EC 3.5.4.16), no gene assigned.
- 7,8-Dihydroneopterin 3'-triphosphate <-> H+ + Triphosphate + 6-Pyruvoyltetrahydropterin in the cytosol. 2-Amino-4-hydroxy-6-(erythro-1,2,3-trihydroxypropyl) (EC 4.2.3.12), no gene assigned.
- 3 H2O + 7,8-Dihydroneopterin 3'-triphosphate -> 3 Phosphate + 3 H+ + Dihydroneopterin in the cytosol. 2-Amino-4-hydroxy-6-(erythro-1,2,3-trihydroxypropyl) (EC 3.1.3.1), no gene assigned.
- Dihydroneopterin <-> Glycolaldehyde + 6-hydroxymethyl dihydropterin in the cytosol. 2-Amino-4-hydroxy-6-(D-erythro-1,2,3-trihydroxypropyl)-7,8- (EC 4.1.2.25), no gene assigned.
- ABEE + 6-hydroxymethyl dihydropterin -> H2O + Dihydropteroate in the cytosol. 2-Amino-4-hydroxy-6-hydroxymethyl-7,8-dihydropteridine:4- (EC 2.5.1.15), no gene assigned.
- ATP + L-Glutamate + Dihydropteroate -> ADP + Phosphate + H+ + Dihydrofolate in the cytosol. 7,8-dihydropteroate:L-glutamate ligase (ADP-forming) (EC 6.3.2.12, 6.3.2.17), no gene assigned.
- ATP + 6-hydroxymethyl dihydropterin -> AMP + 2-Amino-4-hydroxy-6-hydroxymethyl-7-8-dihydropteridinediphosphate in the cytosol. ATP:2-amino-4-hydroxy-6-hydroxymethyl-7,8-dihydropteridine (EC 2.7.6.3), no gene assigned.
- ABEE + 2-Amino-4-hydroxy-6-hydroxymethyl-7-8-dihydropteridinediphosphate -> PPi + Dihydropteroate in the cytosol. 2-Amino-4-hydroxy-6-hydroxymethyl-7,8-dihydropteridine- (EC 2.5.1.15), no gene assigned.
- L-Glutamine + Chorismate -> L-Glutamate + ADC in the cytosol. chorismate:L-glutamine aminotransferase (EC 2.6.1.85), no gene assigned.
- ATP + L-Glutamate + Tetrahydrofolate -> ADP + Phosphate + H+ + THF-L-glutamate in the cytosol. Tetrahydrofolate:L-glutamate gamma-ligase (ADP-forming) (EC 6.3.2.17), no gene assigned.

Subsystem: Folate biosynthesis